Redox homeostasis > glutathione-based redox regulation > glutathione S-transferase activities
Lolium perenne, MapMan bin assignment (PLAZA 5.0)

Identifier: 10.3.3
Parent bin: Redox homeostasis > glutathione-based redox regulation
Child terms with annotated genes: Redox homeostasis > glutathione-based redox regulation > glutathione S-transferase activities > class zeta glutathione S-transferase (4); Redox homeostasis > glutathione-based redox regulation > glutathione S-transferase activities > class theta glutathione S-transferase (3); Redox homeostasis > glutathione-based redox regulation > glutathione S-transferase activities > class tau glutathione S-transferase (56); Redox homeostasis > glutathione-based redox regulation > glutathione S-transferase activities > class phi glutathione S-transferase (26); Redox homeostasis > glutathione-based redox regulation > glutathione S-transferase activities > class lambda glutathione S-transferase (4)

Redox homeostasis > glutathione-based redox regulation > glutathione S-transferase activities > class zeta glutathione S-transferase (4):
- V3.Lp_chr5_0G6480
- V3.Lp_chr6_0G9722
- V3.Lp_chr5_0G6482
- V3.Lp_chr5_0G6486

Redox homeostasis > glutathione-based redox regulation > glutathione S-transferase activities > class theta glutathione S-transferase (3):
- V3.Lp_chr1_0G18194
- V3.Lp_chr1_0G18224
- V3.Lp_chr5_0G4968

Redox homeostasis > glutathione-based redox regulation > glutathione S-transferase activities > class tau glutathione S-transferase (56):
V3.Lp_chr1_0G10170 V3.Lp_chr1_0G10188 V3.Lp_chr3_0G6034 V3.Lp_chr2_0G16742 V3.Lp_chr7_0.1G1496 V3.Lp_chr3_0G15104 V3.Lp_chr3_0G24232 V3.Lp_chr3_0G1764 V3.Lp_chr3_0G24228 V3.Lp_chr2_0G16754 V3.Lp_chr1_0G11254 V3.Lp_chr5_0G8532 V3.Lp_chr2_0G16748 V3.Lp_chr4_0G9072 V3.Lp_chr4_0G26048 V3.Lp_scaffold_5993G2 V3.Lp_chr3_0G23392 V3.Lp_chr7_0.1G5964 V3.Lp_chr4_0G4242 V3.Lp_chr1_0G10186 V3.Lp_chr5_0G14654 V3.Lp_chr2_0G16746 V3.Lp_chr3_0G12410 V3.Lp_chr3_0G24242 V3.Lp_chr3_0G1886
V3.Lp_chr3_0G24236 V3.Lp_chr4_0G4238 V3.Lp_chr3_0G18382 V3.Lp_chr3_0G24250 V3.Lp_chr3_0G12286 V3.Lp_chr7_0.1G1492 V3.Lp_chr4_0G4222 V3.Lp_chr3_0G8686 V3.Lp_chr2_0G8926 V3.Lp_chr1_0G10192 V3.Lp_chr2_0G3712 V3.Lp_chr3_0G22212 V3.Lp_chr3_0G8676 V3.Lp_chr4_0G26186 V3.Lp_chr4_0G4226 V3.Lp_chr1_0G10182 V3.Lp_chr2_0G16750 V3.Lp_chr4_0G4230 V3.Lp_chr4_0G4208 V3.Lp_chr2_0G22286 V3.Lp_chr7_0.1G1490 V3.Lp_chr3_0G24264 V3.Lp_chr1_0G10166 V3.Lp_chr7_0.1G2852 V3.Lp_chr3_0G6050
V3.Lp_chr3_0G24254 V3.Lp_chr3_0G8678 V3.Lp_chr4_0G26020 V3.Lp_chr3_0G12182 V3.Lp_chr3_0G10232 V3.Lp_chr3_0G16040

Redox homeostasis > glutathione-based redox regulation > glutathione S-transferase activities > class phi glutathione S-transferase (26):
V3.Lp_chr1_0G10552 V3.Lp_chr1_0G3516 V3.Lp_chr1_0G3524 V3.Lp_chr2_0G19388 V3.Lp_chr2_0G22226 V3.Lp_chr2_0G22234 V3.Lp_chr2_0G22240 V3.Lp_chr3_0G16662 V3.Lp_chr3_0G16664 V3.Lp_chr3_0G23194 V3.Lp_chr3_0G23198 V3.Lp_chr3_0G23200 V3.Lp_chr3_0G25186 V3.Lp_chr3_0G25188 V3.Lp_chr3_0G25192 V3.Lp_chr3_0G25194 V3.Lp_chr3_0G7946 V3.Lp_chr4_0G17638 V3.Lp_chr4_0G17640 V3.Lp_chr4_0G26992 V3.Lp_chr4_0G26994 V3.Lp_chr4_0G26996 V3.Lp_chr4_0G27000 V3.Lp_chr5_0G17924 V3.Lp_chr7_0.1G4446
V3.Lp_chr7_0.1G906

Redox homeostasis > glutathione-based redox regulation > glutathione S-transferase activities > class lambda glutathione S-transferase (4):
- V3.Lp_chr4_0G19432
- V3.Lp_chr4_0G19440
- V3.Lp_chr4_0G19444
- V3.Lp_chr4_0G19468
